Organism: Vigna radiata
Source: PlantRegMap
Method: promoter scan with the factor's binding motif, no further support

Genes with the motif in their promoter (139):
Vradi0048s00270, Vradi0048s00500, Vradi0051s00580, Vradi0086s00650, Vradi0146s00060, Vradi0153s00130, Vradi0158s00180, Vradi0170s00090, Vradi0179s00050, Vradi0179s00160, Vradi0190s00340, Vradi01g00380, Vradi01g01150, Vradi01g02460, Vradi01g02860, Vradi01g03180, Vradi01g06240, Vradi01g06420, Vradi01g09690, Vradi01g10390, Vradi01g13040, Vradi01g13500, Vradi0213s00020, Vradi0214s00200, Vradi0216s00050,
Vradi0221s00060, Vradi0222s00120, Vradi0222s00150, Vradi0253s00150, Vradi0259s00010, Vradi0263s00020, Vradi0284s00060, Vradi0285s00110, Vradi0285s00140, Vradi02g00880, Vradi02g05480, Vradi02g06310, Vradi02g07570, Vradi02g12520, Vradi02g13450, Vradi02g14430, Vradi0300s00060, Vradi0310s00030, Vradi0373s00050, Vradi03g00090, Vradi03g03550, Vradi03g03810, Vradi03g05110, Vradi03g05730, Vradi03g07240,
Vradi03g07250, Vradi03g07540, Vradi03g08950, Vradi03g09340, Vradi0426s00030, Vradi04g03000, Vradi04g05660, Vradi04g05690, Vradi04g09350, Vradi05g03970, Vradi05g08500, Vradi05g11040, Vradi05g14320, Vradi05g14550, Vradi05g19040, Vradi05g19920, Vradi05g22180, Vradi06g00050, Vradi06g01850, Vradi06g02240, Vradi06g04270, Vradi06g10300, Vradi06g11870, Vradi06g13440, Vradi06g13640,
Vradi06g16240, Vradi07g00590, Vradi07g01900, Vradi07g06180, Vradi07g09040, Vradi07g15620, Vradi07g17500, Vradi07g18130, Vradi07g22150, Vradi07g22170, Vradi07g25540, Vradi07g26530, Vradi07g26670, Vradi07g28230, Vradi07g29480, Vradi08g00980, Vradi08g01290, Vradi08g02760, Vradi08g03500, Vradi08g07590, Vradi08g08480, Vradi08g08590, Vradi08g09120, Vradi08g09300, Vradi08g10490,
Vradi08g16480, Vradi08g17150, Vradi08g17160, Vradi08g18560, Vradi08g20180, Vradi08g20520, Vradi08g21590, Vradi08g22330, Vradi09g01240, Vradi09g02020, Vradi09g03560, Vradi09g03680, Vradi09g04280, Vradi09g06870, Vradi09g09900, Vradi09g09940, Vradi10g00660, Vradi10g00860, Vradi10g01590, Vradi10g01940, Vradi10g02500, Vradi10g02620, Vradi10g03610, Vradi10g04150, Vradi10g07140,
Vradi10g10230, Vradi11g00790, Vradi11g01230, Vradi11g01290, Vradi11g02430, Vradi11g04760, Vradi11g06630, Vradi11g08130, Vradi11g08860, Vradi11g10470, Vradi11g10510, Vradi11g10630, Vradi11g11830, Vradi11g11960

Regulon: Vradi09g07290 targets
